Phospholipid metabolism in Burkholderia diffusa

Class: Lipid metabolism. Proteins placed by automatic annotation (unreviewed entries).

Member: acyl phosphate:glycerol-3-phosphate acyltransferase (EC 2.3.1.275). Genes: plsY (BDI24065_05642, A0A6P2Q4P0)
  an acyl phosphate + sn-glycerol 3-phosphate = a 1-acyl-sn-glycero-3-phosphate + phosphate [RHEA:34075]
Member: phosphate acyltransferase (EC 2.3.1.274). Genes: plsX (BDI24065_02920, A0A6P2KZB7)
  a fatty acyl-[ACP] + phosphate = an acyl phosphate + holo-[ACP] [RHEA:42292]
